A KEGG organism pathway
Organism: Nasonia vitripennis (jewel wasp) (Eukaryotes > Animals > Insects > Hymenoptera)
Genes are placed on KEGG's reference pathway by orthology. The organism may not use every step.

Genes
- 100117841: aladin [K14320]
- Gle1 (100115263): nucleoporin Gle1 [K18723]
- Dbp80 (100113850): DEAD-box helicase Dbp80 [K18655; EC 5.6.2.7]
- 100113886: DEAD-box helicase Dbp80 [K18655; EC 5.6.2.7]
- Rae1 (100117680): mRNA export factor [K14298]
- Nup98-96 (100679705): nuclear pore complex protein Nup98-Nup96 isoform X1 [K14297]
- Nup214 (100122342): nuclear pore complex protein Nup214 [K14317]
- mbo (100123354): nuclear pore complex protein Nup88 [K14318]
- 100120774: E3 SUMO-protein ligase RanBP2 [K12172; EC 2.3.2.-]
- 100678056: E3 SUMO-protein ligase RanBP2-like [K12172; EC 2.3.2.-]
- RanGAP (100122043): ran GTPase-activating protein 1 [K14319]
- lwr (100115750): SUMO-conjugating enzyme UBC9-B isoform X1 [K10577]
- Sumo (100113961): small ubiquitin-related modifier 3 [K12160]
- 100113962: small ubiquitin-related modifier [K12160]
- Nup160 (100678509): nuclear pore complex protein Nup160 homolog isoform X1 [K14303]
- Nup75 (100120346): nuclear pore complex protein Nup85 [K14304]
- Sec13 (100115052): protein SEC13 homolog [K14004]
- Nup107 (100118870): nuclear pore complex protein Nup107 [K14301]
- Nup133 (100120745): nuclear pore complex protein Nup133 [K14300]
- Nup44A (100117343): nucleoporin SEH1 isoform X1 [K14299]
- Nup37 (100122854): nucleoporin Nup37 [K14302]
- Elys (100122107): protein ELYS isoform X1 [K25129]
- Nup62 (100122884): nuclear pore glycoprotein p62 [K14306]
- Nup58 (100119372): nuclear pore complex protein Nup58 isoform X5 [K14307]
- Nup54 (100121566): nuclear pore complex protein Nup54 [K14308]
- Nup205 (100113502): nuclear pore complex protein Nup205 isoform X1 [K14310]
- Nup188 (100122892): nucleoporin NUP188 homolog [K14311]
- Nup154 (100121515): nuclear pore complex protein Nup155 isoform X2 [K14312]
- 100123536: nuclear pore complex protein Nup93 [K14309]
- Ndc1 (100170107): nucleoporin Ndc1 [K14315]
- Gp210 (100116987): nuclear pore membrane glycoprotein 210 [K14314]
- Kr-h2 (100114265): Krueppel homolog 2 [K20724]
- Mgtor (100679291): nucleoprotein TPR isoform X1 [K09291]
- Nup50 (100121592): nuclear pore complex protein Nup50 [K14295]
- Pen (100121393): importin subunit alpha [K15043]
- Kap-alpha3 (100116770): importin subunit alpha-3 isoform X1 [K23583]
- Kap-alpha1 (100115840): importin subunit alpha-7 [K15042]
- Fs(2)Ket (100114333): importin subunit beta-1 isoform X2 [K14293]
- Tnpo (100122894): transportin-1 [K18752]
- Tnpo-SR (100118891): transportin-3 [K15436]
- 100121570: importin-4 [K20221]
- Karybeta3 (100114314): importin-5 [K20222]
- msk (100118635): importin-7 isoform X1 [K20223]
- Ipo9 (100118573): importin-9 [K20224]
- Impbeta11 (100116824): uncharacterized protein LOC100116824 isoform X1 [K25201]
- cdm (100119408): importin-13 isoform X1 [K25202]
- Snup (100119404): snurportin-1 isoform X1 [K13151]
- emb (100113768): exportin-1 [K14290]
- Cse1 (100123062): exportin-2 [K18423]
- 100116184: exportin-4 [K25203]
- Ranbp21 (100115945): exportin-5 [K14289]
- Ranbp16 (100122978): exportin-7 isoform X2 [K18460]
- Ran (100114116): GTP-binding nuclear protein Ran [K07936]
- EF1a-F2 (100114226): elongation factor 1-alpha [K03231]
- Ef-1a-f1 (100114989): elongation factor 1-alpha [K03231]
- Phax (100116713): phosphorylated adapter RNA export protein [K14291]
- Cbp80 (100113558): nuclear cap-binding protein subunit 1 [K12882]
- Cbp20 (100114709): nuclear cap-binding protein subunit 2 [K12883]
- 100115874: nuclear cap-binding protein subunit 2-like [K12883]
- Nmd3 (100120138): nonsense-mediated mRNA 3 [K07562]
- tsu (100115053): RNA-binding protein 8A [K12876]
- mago (100120567): protein mago nashi homolog [K12877]
- btz (100121042): protein CASC3 isoform X1 [K14323]
- 100123434: eukaryotic initiation factor 4A-III [K13025; EC 5.6.2.7]
- Acn (100122901): apoptotic chromatin condensation inducer in the nucleus [K12875]
- Bin1 (100115289): histone deacetylase complex subunit SAP18 [K14324]
- 100679022: RNA-binding protein with serine-rich domain 1-B [K14325]
- Pnn (100116114): pinin [K13114]
- Thoc4 (100170121): THO complex 4 [K12881]
- 103315318: THO complex subunit 4-A [K12881]
- Upf1 (100120483): regulator of nonsense transcripts 1 homolog [K14326; EC 5.6.2.5, 5.6.2.3]
- Upf2 (100119197): regulator of nonsense transcripts 2 [K14327]
- Upf3 (100115521): regulator of nonsense transcripts 3A [K14328]
- 100113601: nuclear RNA export factor 1 [K14284]
- 100216548: small bristles-like [K14284]
- 100677806: nuclear RNA export factor 2 [K14284]
- Nxt1 (100116332): NTF2-related export protein [K14285]
- 100113749: ATP-dependent RNA helicase WM6 [K12812; EC 5.6.2.7]
- 100113785: ATP-dependent RNA helicase WM6 [K12812; EC 5.6.2.7]
- 100120691: ATP-dependent RNA helicase WM6-like [K12812; EC 5.6.2.7]
- Srrm1 (100117836): serine/arginine repetitive matrix protein 1 isoform X5 [K13171]
- Pym (100115216): partner of Y14 and mago isoform X1 [K14294]
- Hpr1 (100123388): THO complex subunit 1 isoform X1 [K12878]
- tho2 (100122996): THO complex subunit 2 isoform X1 [K12879]
- thoc5 (100123658): THO complex subunit 5 homolog [K13174]
- thoc6 (100116778): THO complex subunit 6 homolog [K13175]
- thoc7 (100122110): THO complex subunit 7 homolog [K13176]
- tex (100680468): THO complex subunit 3 [K12880]

Name of this pathway: Nucleocytoplasmic transport - Nasonia vitripennis (jewel wasp)
KEGG pathway nvi03013
Class: Genetic Information Processing > Translation

The exchange of molecules between the nucleus and cytoplasm is mediated through nuclear pore complexes (NPCs) embedded in the nuclear envelope. The NPC is composed of highly conserved, distinct structural modules: the inner pore ring, the cytoplasmic and nuclear rings as well as the cytoplasmic filaments and the nuclear basket. Nuclear transport receptors (e.g. importins and exportins) mediate translocation of cargos through the NPC. Cargo proteins harbouring a nuclear export signal (NES) bind to exportins and Ran-GTP to form an export complex in the nucleoplasm. Nuclear export of bulk mRNA is provided by the non-karyopherin transport proteins TAP-p15 in a Ran-GTP-independent manner. Several EJC factors are known to function in mRNA export.
